Protein processing in endoplasmic reticulum - Plasmodium chabaudi
KEGG pathway pcb04141
Organism: Plasmodium chabaudi (Eukaryotes > Protists > Alveolates > Apicomplexans)
Genes are placed on KEGG's reference pathway by orthology. The organism may not use every step.
Only part of this genome's gene assignments is listed here.
Class: Genetic Information Processing > Folding, sorting and degradation

Interactions and regulation (reference wiring, genes placed by orthology)
PCHAS_1447600 [SEC13]/PCHAS_0313100 [SEC31] binds PCHAS_0717300 [SEC23]/PCHAS_1136700 [SEC24] and PCHAS_0727900 [SAR1].
PCHAS_1223000 [NSFL1C] binds PCHAS_1118100 [VCP].

Genes
PCHAS_1142400: suppressor of kinetochore protein 1, putative [K03094]
PCHAS_0210500: eukaryotic translation initiation factor 2 subunit alpha, putative [K03237]
PCHAS_0721000: heat shock protein 70, putative [K03283]
PCHAS_0806000: heat shock protein 90, putative [K04079]
PCHAS_0910100: ubiquitin domain-containing protein DSK2, putative [K04523]
PCHAS_0929600: ubiquitin-like protein, putative [K04523]
PCHAS_0912900: dolichyl-diphosphooligosaccharide---protein glycosyltransferase [K07151; EC 2.4.99.18]
PCHAS_0309100: Sec61-gamma subunit of protein translocation complex, putative [K07342]
PCHAS_0727900: small GTP-binding protein sar1, putative [K07953; EC 3.6.5.-]
PCHAS_0718100: protein transport protein SEC61 subunit beta, putative [K09481]
PCHAS_1439300: endoplasmin, putative [K09487]
PCHAS_0819200: endoplasmic reticulum chaperone BiP, putative [K09490; EC 5.6.1.10]
PCHAS_0612600: HSP40, subfamily A, putative [K09503]
PCHAS_0805200: E3 ubiquitin-protein ligase, putative [K09561; EC 2.3.2.27]
PCHAS_0935200: protein disulfide isomerase [K09580; EC 5.3.4.1]
PCHAS_0931700: protein disulfide isomerase related protein, putative [K09584; EC 5.3.4.1]
PCHAS_1210800: DNA repair protein RAD23, putative [K10839]
PCHAS_1363600: protein transport protein SEC61 subunit alpha, putative [K10956]
PCHAS_1305400: translocation protein SEC62, putative [K12275]
PCHAS_0209300: dolichyl-diphosphooligosaccharide---protein glycosyltransferase subunit DAD1/OST2 [K12668]
PCHAS_0820800: dolichyl-diphosphooligosaccharide---protein glycosyltransferase subunit DDOST/WBP1 [K12670]
PCHAS_1118100: cell division cycle protein 48 homologue, putative [K13525]
PCHAS_1404900: small heat shock protein, putative [K13993]
PCHAS_1447600: protein transport protein SEC13, putative [K14004]
PCHAS_0313100: protein transport protein SEC31, putative [K14005]
PCHAS_0717300: protein transport protein SEC23, putative [K14006]
PCHAS_1136700: protein transport protein Sec24A, putative [K14007]
PCHAS_1223000: ubiquitin regulatory protein, putative [K14012]
